One subsystem of Path2Models BMID000000141329, a genome-scale metabolic model of Nectria haematococca (strain 77-13-4 / ATCC MYA-4622 / FGSC 9596 / MPVI): 1 reaction and 2 genes.
The model assigns no subsystems; reactions are grouped by the KEGG pathway of their KEGG reaction, so a group may be only a fragment of its pathway. Arrows are two-way because the pipeline did not curate directions.

- 4 H(+) + acetate + 7-methyl-3-oxooct-6-enoyl-CoA OK ⇌ 4 H(+) + 3-hydroxy-3-(4-methylpent-3-en-1-yl)glutaryl-CoA(5-) in the intracellular. 3-hydroxy-3-(4-methylpent-3-en-1-yl)glutaryl-CoA acetate-lyase (7-methyl-3-oxooct-6-enoyl-CoA-forming) (EC 4.1.3.26, 4.1.3.4), encoded by NECHADRAFT_31605 or NECHADRAFT_34636.

Subsystem: Geraniol degradation